ZNF33B: predicted functional interactions
Reactome functional interaction network. Organism: Homo sapiens.

ZNF33B has a predicted functional interaction (classifier score) with GLI4 (0.90), KLF12 (0.89), KLF3 (0.93), ZBTB18 (0.93), ZBTB21 (0.89), ZBTB24 (0.93), ZBTB48 (0.89), ZFP14 (0.91), ZFP3 (0.89), ZFP30 (0.88), ZHX1 (0.91), ZIM3 (0.89), ZKSCAN4 (0.92), ZNF132 (0.89), ZNF14 (0.92), ZNF169 (0.93), ZNF175 (0.88), ZNF18 (0.93), ZNF182 (0.90), ZNF19 (0.93), ZNF197 (0.89), ZNF20 (0.93), ZNF213 (0.89), ZNF226 (0.88), ZNF227 (0.89), ZNF232 (0.93), ZNF234 (0.90), ZNF248 (0.92), ZNF25 (0.91), ZNF250 (0.89), ZNF251 (0.89), ZNF256 (0.89), ZNF263 (0.89), ZNF28 (0.94), ZNF30 (0.93), ZNF300 (0.89), ZNF302 (0.89), ZNF32 (0.89), ZNF320 (0.93), ZNF337 (0.89), ZNF33A (0.89), ZNF341 (0.89), ZNF345 (0.91), ZNF37A (0.93), ZNF382 (0.89), ZNF383 (0.92), ZNF396 (0.93), ZNF397 (0.96), ZNF426 (0.89), ZNF444 (0.94), ZNF445 (0.89), ZNF449 (0.89), ZNF45 (0.93), ZNF473 (0.89), ZNF483 (0.89), ZNF490 (0.89), ZNF524 (0.89), ZNF534 (0.89), ZNF544 (0.88), ZNF546 (0.88), ZNF550 (0.89), ZNF555 (0.89), ZNF564 (0.89), ZNF567 (0.89), ZNF568 (0.89), ZNF571 (0.89), ZNF576 (0.89), ZNF585A (0.92), ZNF585B (0.88), ZNF599 (0.91), ZNF605 (0.89), ZNF606 (0.88), ZNF611 (0.89), ZNF614 (0.89), ZNF615 (0.89), ZNF619 (0.89), ZNF623 (0.89), ZNF658 (0.89), ZNF670 (0.89), ZNF674 (0.89), ZNF677 (0.89), ZNF711 (0.89), ZNF74 (0.89), ZNF75A (0.90), ZNF765 (0.89), ZNF774 (0.89), ZNF780B (0.88), ZNF782 (0.89), ZNF79 (0.89), ZNF99 (0.89), ZSCAN22 (0.89), ZSCAN26 (0.88), ZSCAN30 (0.88), ZSCAN4 (0.89), ZXDA (0.89), ZXDB (0.89).